Siroheme biosynthesis in Pseudomonas fulva 12-X

Class: Porphyrin-containing compound metabolism. Proteins placed by automatic annotation (unreviewed entries).

Sub-pathway: precorrin-2 from uroporphyrinogen III
Step 1 of 1: uroporphyrinogen-III C-methyltransferase (EC 2.1.1.107); precorrin-2 dehydrogenase (EC 1.3.1.76); sirohydrochlorin ferrochelatase (EC 4.99.1.4). Genes: cysG (Psefu_2338, F6ACZ5)
  uroporphyrinogen III + 2 S-adenosyl-L-methionine = precorrin-2 + 2 S-adenosyl-L-homocysteine + H(+) [RHEA:32459]
  precorrin-2 + NAD(+) = sirohydrochlorin + NADH + 2 H(+) [RHEA:15613]
  siroheme + 2 H(+) = sirohydrochlorin + Fe(2+) [RHEA:24360]

Not placed at a step:
Other members. Genes: Psefu_3355 (F6ABQ8)
